Lipid-A-precursor biosynthesis

Organism: Malus domestica
Source: Plant Reactome R-MDO-1119323

Inferred computationally, by protein orthology, from the curated rice pathway; names of forms and residue numbers follow that pathway's proteins.

Parent pathway: Fatty acid and lipid metabolism

Steps:

Step 1: Lipid-A-disaccharide synthase
2,3-bis(3-hydroxymyristoyl)-beta-D-glucosaminyl 1-phosphate + UDP-2,3-bis(3-hydroxymyristoyl)glucosamine → lipid A disaccharide + UDP
Compartment: cytosol
Catalysed by: Homologues of lipid-A-disaccharide synthase family protein (LOC_OS01G54900.1), lipid-A-disaccharide synthase activity (EC 2.4.1.182)
Where:
  2,3-bis(3-hydroxymyristoyl)-beta-D-glucosaminyl 1-phosphate = lipid X
  UDP-2,3-bis(3-hydroxymyristoyl)glucosamine = UDP-2,3-bis(3-hydroxytetradecanoyl)-D-glucosamine
  lipid A disaccharide = 2,3,2',3'-tetrakis(3-hydroxytetradecanoyl)-alpha-D-glucosaminyl-1,6-beta-D-glucosamine 1-phosphate
  Homologues of lipid-A-disaccharide synthase family protein (LOC_OS01G54900.1) = any of MD17G0095200, MD09G0101900

Genes (2): MD09G0101900, MD17G0095200